One subsystem of Flavobacterium_frigidarium_S25_bc21_testmultiplegenomes (TheMEMOLab/SalmonMicrobialGenomeAtlas_SMGA), a genome-scale metabolic model of Flavobacterium frigidarium: 4 reactions and 9 genes.

- 3 Oxidized ferredoxin + 3 H2O + Hydrogen sulfide <-> 3 Reduced ferredoxin + 2 H+ + Sulfite in the cytosol. Sulfite reductase (ferredoxin), encoded by Flavobacterium_frigidarium_S25_bc21__testmultiplegenomes.RAST.CDS.1228.
- ATP + GTP + H2O + sulfate -> 5-adenylyl sulfate(2-) + GDP + phosphate + Diphosphate in the cytosol. Sulfate adenyltransferase (EC 2.7.7.4), encoded by Flavobacterium_frigidarium_S25_bc21__testmultiplegenomes.RAST.CDS.1229 and (Flavobacterium_frigidarium_S25_bc21__testmultiplegenomes.RAST.CDS.1232 or Flavobacterium_frigidarium_S25_bc21__testmultiplegenomes.RAST.CDS.1231).
- H2O + Phosphoadenosine phosphosulfate + Reduced thioredoxin -> AMP + 2 H+ + phosphate + Sulfite + Oxidized thioredoxin in the cytosol. AMP,sulfite:thioredoxin-disulfide oxidoreductase(adenosine-5-phosphosulfate-forming), encoded by Flavobacterium_frigidarium_S25_bc21__testmultiplegenomes.RAST.CDS.1233.
- H+ + NADPH + Oxidized thioredoxin <-> NADP+ + Reduced thioredoxin in the cytosol. Thioredoxin reductase (EC 1.8.1.9), encoded by Flavobacterium_frigidarium_S25_bc21__testmultiplegenomes.RAST.CDS.2026 or Flavobacterium_frigidarium_S25_bc21__testmultiplegenomes.RAST.CDS.1225 or Flavobacterium_frigidarium_S25_bc21__testmultiplegenomes.RAST.CDS.960 or Flavobacterium_frigidarium_S25_bc21__testmultiplegenomes.RAST.CDS.2796.

Genes: Flavobacterium_frigidarium_S25_bc21__testmultiplegenomes.RAST.CDS.1228, Flavobacterium_frigidarium_S25_bc21__testmultiplegenomes.RAST.CDS.1233, Flavobacterium_frigidarium_S25_bc21__testmultiplegenomes.RAST.CDS.1229, Flavobacterium_frigidarium_S25_bc21__testmultiplegenomes.RAST.CDS.1232, Flavobacterium_frigidarium_S25_bc21__testmultiplegenomes.RAST.CDS.1231, Flavobacterium_frigidarium_S25_bc21__testmultiplegenomes.RAST.CDS.2026, Flavobacterium_frigidarium_S25_bc21__testmultiplegenomes.RAST.CDS.1225, Flavobacterium_frigidarium_S25_bc21__testmultiplegenomes.RAST.CDS.960, Flavobacterium_frigidarium_S25_bc21__testmultiplegenomes.RAST.CDS.2796

Subsystem: Sulfur metabolism